Organism: Diploscapter pachys. Proteins placed by automatic annotation (unreviewed entries).

Sub-pathway: NAD(+) from deamido-NAD(+) (L-Gln route)
Step 1 of 1: NAD(+) synthase (glutamine-hydrolyzing) (EC 6.3.5.1). Genes: WR25_24648 (A0A2A2JUT6), WR25_12280 (A0A2A2JV71), WR25_08440 (A0A2A2K721)
  deamido-NAD(+) + L-glutamine + ATP + H2O = L-glutamate + AMP + diphosphate + NAD(+) + H(+) [RHEA:24384]

Sub-pathway: nicotinamide D-ribonucleotide from 5-phospho-alpha-D-ribose 1-diphosphate and nicotinamide
Step 1 of 1: nicotinamide phosphoribosyltransferase (EC 2.4.2.12). Genes: WR25_03373 (A0A2A2LL09), WR25_16713 (A0A2A2LUM4)
  beta-nicotinamide D-ribonucleotide + diphosphate = 5-phospho-alpha-D-ribose 1-diphosphate + nicotinamide + H(+) [RHEA:16149]

Sub-pathway: nicotinate D-ribonucleotide from nicotinate
Step 1 of 1: nicotinate phosphoribosyltransferase (EC 6.3.4.21). Genes: WR25_19178 (A0A2A2JEU6), WR25_09853 (A0A2A2JIE2), WR25_13626 (A0A2A2K6W2)
  5-phospho-alpha-D-ribose 1-diphosphate + nicotinate + ATP + H2O = nicotinate beta-D-ribonucleotide + ADP + phosphate + diphosphate [RHEA:36163]

Sub-pathway: quinolinate from L-kynurenine
Step 1 of 3: kynurenine 3-monooxygenase (EC 1.14.13.9). Genes: WR25_25337 (A0A2A2JHE6), WR25_20657 (A0A2A2L2H1)
  L-kynurenine + NADPH + O2 + H(+) = 3-hydroxy-L-kynurenine + NADP(+) + H2O [RHEA:20545]
Step 2 of 3: kynureninase (EC 3.7.1.3). Genes: WR25_18810 (A0A2A2J8T1), WR25_12527 (A0A2A2JUM3)
  3-hydroxy-L-kynurenine + H2O = 3-hydroxyanthranilate + L-alanine + H(+) [RHEA:25143]
  L-kynurenine + H2O = anthranilate + L-alanine + H(+) [RHEA:16813]
Step 3 of 3: 3-hydroxyanthranilate 3,4-dioxygenase (EC 1.13.11.6). Genes: WR25_21763 (A0A2A2LFE5), WR25_24312 (A0A2A2LZV1)
  3-hydroxyanthranilate + O2 = (2Z,4Z)-2-amino-3-carboxymuconate 6-semialdehyde [RHEA:17953]

Sub-pathway: nicotinate D-ribonucleotide from quinolinate
Step 1 of 1: nicotinate-nucleotide diphosphorylase (carboxylating) (EC 2.4.2.19). Genes: WR25_22069 (A0A2A2K5U6)
  nicotinate beta-D-ribonucleotide + CO2 + diphosphate = quinolinate + 5-phospho-alpha-D-ribose 1-diphosphate + 2 H(+) [RHEA:12733]

Pathway: NAD(+) biosynthesis (cofactor biosynthesis) in Diploscapter pachys.
